# Glycerophospholipid metabolism - Sebaldella termitidis
KEGG pathway str00564
Organism: Sebaldella termitidis (Prokaryotes > Bacteria > Fusobacteriota > Sebaldella)
The steps and any description are KEGG's general ones. This genome's genes are matched to them by orthology.
Class: Metabolism > Lipid metabolism

Reactions
Phosphatidate => CDP-diacylglycerol. CTP + Phosphatidate <=> Diphosphate + CDP-diacylglycerol (R01799, EC 2.7.7.41). Catalysed by phosphatidate cytidylyltransferase: Sterm_0051.
1,2-Diacyl-sn-glycerol => Phosphatidate. ATP + 1,2-Diacyl-sn-glycerol <=> ADP + Phosphatidate (R02240, EC 2.7.1.107). Catalysed by diacylglycerol kinase (ATP): Sterm_1945.
sn-Glycero-3-phosphocholine => sn-Glycerol 3-phosphate + Choline. sn-Glycero-3-phosphocholine + H2O <=> Choline + sn-Glycerol 3-phosphate (R01030, EC 3.1.4.46). Catalysed by glycerophosphoryl diester phosphodiesterase: Sterm_1551, Sterm_2655.
sn-Glycerol 3-phosphate <=> Glycerone phosphate. sn-Glycerol 3-phosphate + NAD+ <=> Glycerone phosphate + NADH + H+ (R00842, EC 1.1.1.94). Catalysed by glycerol-3-phosphate dehydrogenase (NAD(P)+): Sterm_2000.
1-Acyl-sn-glycerol 3-phosphate => Phosphatidate. Phosphatidate + CoA <=> 1-Acyl-sn-glycerol 3-phosphate + Acyl-CoA (R02241, EC 2.3.1.51). Catalysed by 1-acyl-sn-glycerol-3-phosphate acyltransferase: Sterm_2971.
sn-Glycerol 3-phosphate <=> Glycerone phosphate. sn-Glycerol 3-phosphate + NADP+ <=> Glycerone phosphate + NADPH + H+ (R00844, EC 1.1.1.94). Catalysed by glycerol-3-phosphate dehydrogenase (NAD(P)+): Sterm_2000.
sn-Glycerol 3-phosphate <=> Glycerone phosphate. sn-Glycerol 3-phosphate + FAD <=> Glycerone phosphate + FADH2 (R00848, EC 1.1.5.3). Catalysed by glycerol-3-phosphate dehydrogenase: Sterm_1628.
sn-Glycerol 3-phosphate => 1-Acyl-sn-glycerol 3-phosphate. Acyl phosphate + sn-Glycerol 3-phosphate <=> 1-Acyl-sn-glycerol 3-phosphate + Orthophosphate (R12241, EC 2.3.1.275). Catalysed by acyl phosphate:glycerol-3-phosphate acyltransferase: Sterm_1999.
Ethanolamine <=> Acetaldehyde. Ethanolamine <=> Acetaldehyde + Ammonia (R00749, EC 4.3.1.7). Catalysed by ethanolamine ammonia-lyase large subunit: Sterm_1054; ethanolamine ammonia-lyase small subunit: Sterm_1055; ethanolamine utilization protein EutA: Sterm_1053.
sn-Glycero-3-phosphoethanolamine => Ethanolamine + sn-Glycerol 3-phosphate. sn-Glycero-3-phosphoethanolamine + H2O <=> Ethanolamine + sn-Glycerol 3-phosphate (R01470, EC 3.1.4.46). Catalysed by glycerophosphoryl diester phosphodiesterase: Sterm_1551, Sterm_2655.
CDP-diacylglycerol => Phosphatidylglycerophosphate. CDP-diacylglycerol + sn-Glycerol 3-phosphate <=> CMP + Phosphatidylglycerophosphate (R01801, EC 2.7.8.5). Catalysed by CDP-diacylglycerol---glycerol-3-phosphate 3-phosphatidyltransferase: Sterm_1980.
Phosphatidylglycerol => Cardiolipin. 2 Phosphatidylglycerol <=> Cardiolipin + Glycerol (R07390, EC 2.7.8.-). Catalysed by cardiolipin synthase A/B: Sterm_2322.
